A KEGG organism pathway
Organism: Myroides profundi (Prokaryotes > Bacteria > Bacteroidota > Myroides)
Projected from a reference pathway through KEGG orthologs, so not all of it need apply to this organism.

[Reactions]
- L-Aspartate => 4-Phospho-L-aspartate. ATP + L-Aspartate <=> ADP + 4-Phospho-L-aspartate (R00480, EC 2.7.2.4). Catalysed by aspartate kinase: MPR_0197, MPR_0752; bifunctional aspartokinase / homoserine dehydrogenase 1: MPR_0304, MPR_1490.
- Sulfate => Adenylyl sulfate. ATP + Sulfate <=> Diphosphate + Adenylyl sulfate (R00529, EC 2.7.7.4). Catalysed by sulfate adenylyltransferase subunit 1: MPR_1884; sulfate adenylyltransferase subunit 2: MPR_1885.
- Pyruvate + L-Aspartate 4-semialdehyde => (2S,4S)-4-Hydroxy-2,3,4,5-tetrahydrodipicolinate. L-Aspartate 4-semialdehyde + Pyruvate <=> (2S,4S)-4-Hydroxy-2,3,4,5-tetrahydrodipicolinate + H2O (R10147, EC 4.3.3.7). Catalysed by 4-hydroxy-tetrahydrodipicolinate synthase: MPR_2945.
- (2S,4S)-4-Hydroxy-2,3,4,5-tetrahydrodipicolinate => 2,3,4,5-Tetrahydrodipicolinate. 2,3,4,5-Tetrahydrodipicolinate + NAD+ + H2O <=> (2S,4S)-4-Hydroxy-2,3,4,5-tetrahydrodipicolinate + NADH + H+ (R04198, EC 1.17.1.8). Catalysed by 4-hydroxy-tetrahydrodipicolinate reductase: MPR_0806.
- (2S,4S)-4-Hydroxy-2,3,4,5-tetrahydrodipicolinate => 2,3,4,5-Tetrahydrodipicolinate. 2,3,4,5-Tetrahydrodipicolinate + NADP+ + H2O <=> (2S,4S)-4-Hydroxy-2,3,4,5-tetrahydrodipicolinate + NADPH + H+ (R04199, EC 1.17.1.8). Catalysed by 4-hydroxy-tetrahydrodipicolinate reductase: MPR_0806.

[Other genes on the map]
- MPR_0267: aspartate-semialdehyde dehydrogenase [K00133; EC 1.2.1.11]

Name of this pathway: Monobactam biosynthesis - Myroides profundi
KEGG pathway mpw00261
Class: Metabolism > Biosynthesis of other secondary metabolites
